One subsystem of EMBL GEMs Kitasatospora setae KM 6054, a genome-scale metabolic model of Kitasatospora setae KM 6054: 5 reactions and 3 genes.
The model file names no subsystems; reactions are grouped by the subsystem or pathway that their identifiers have in BiGG, VMH, KEGG or MetaCyc, so a group may be only a fragment of its pathway.

reaction | equation | compartment | EC | gene rule | PMID
Benzoylsuccinyl-CoA thiolase | CoA + 4 H+ + O-Succinylbenzoyl-CoA ⇌ Succinyl-CoA + Benzoyl-CoA | cytosol | - | - | -
Succinyl:benzoate CoA transferase | 4 H+ + Succinyl-CoA + Benzoate ⇌ Succinate + Benzoyl-CoA | cytosol | - | WP_014138493.1 | -
Benzyl alcohol dehydrogenase | NAD+ + Benzyl alcohol ⇌ H+ + NADH + Benzaldehyde | cytosol | 1.1.1.90 | - | -
Benzaldehyde dehydrogenase | H2O + NAD+ + Benzaldehyde → 2 H+ + NADH + Benzoate | cytosol | 1.2.1.29 | WP_014135181.1 or WP_014135866.1 | -
VNDH 2 | H2O + NAD+ + 4-Hydroxybenzaldehyde → 4-Hydroxybenzoate + 2 H+ + NADH | cytosol | 1.2.1.64 | WP_014135181.1 | -

Subsystem: Aromatic Compound degradation